MapMan bin: Vesicle trafficking > multi-pathway trafficking regulation > clathrin coated vesicle (CCV) machinery > AP-4 vacuole cargo adaptor complex
Species: Glycine max
Database: MapMan bin assignment (MapMan store resource 533)
Identifier: 22.5.1.5
Parent bin: Vesicle trafficking > multi-pathway trafficking regulation > clathrin coated vesicle (CCV) machinery
Child terms with annotated genes: Vesicle trafficking > multi-pathway trafficking regulation > clathrin coated vesicle (CCV) machinery > AP-4 vacuole cargo adaptor complex > large subunit epsilon (AP4E) (4); Vesicle trafficking > multi-pathway trafficking regulation > clathrin coated vesicle (CCV) machinery > AP-4 vacuole cargo adaptor complex > large subunit beta (AP4B) (2); Vesicle trafficking > multi-pathway trafficking regulation > clathrin coated vesicle (CCV) machinery > AP-4 vacuole cargo adaptor complex > medium subunit mu (AP4M) (4); Vesicle trafficking > multi-pathway trafficking regulation > clathrin coated vesicle (CCV) machinery > AP-4 vacuole cargo adaptor complex > small subunit sigma (AP4S) (2)

Vesicle trafficking > multi-pathway trafficking regulation > clathrin coated vesicle (CCV) machinery > AP-4 vacuole cargo adaptor complex > large subunit epsilon (AP4E) (4):
- LOC100779276 (AP-4 complex subunit epsilon)
- LOC100780202 (AP-4 complex subunit epsilon)
- LOC100806914 (AP-4 complex subunit epsilon)
- LOC100819573 (AP-4 complex subunit epsilon)

Vesicle trafficking > multi-pathway trafficking regulation > clathrin coated vesicle (CCV) machinery > AP-4 vacuole cargo adaptor complex > large subunit beta (AP4B) (2):
- LOC100801153 (beta-adaptin-like protein A)
- LOC100809730 (beta-adaptin-like protein A)

Vesicle trafficking > multi-pathway trafficking regulation > clathrin coated vesicle (CCV) machinery > AP-4 vacuole cargo adaptor complex > medium subunit mu (AP4M) (4):
- glyma.02g213600
- glyma.06g029800
- LOC100800985 (AP-4 complex subunit mu)
- LOC100807075 (AP-4 complex subunit mu)

Vesicle trafficking > multi-pathway trafficking regulation > clathrin coated vesicle (CCV) machinery > AP-4 vacuole cargo adaptor complex > small subunit sigma (AP4S) (2):
LOC100306047, LOC100779465
